beta-Alanine metabolism - Halothece sp. PCC 7418
KEGG pathway hao00410
Organism: Halothece sp. PCC 7418 (Prokaryotes > Bacteria > Cyanobacteriota > Halothece)
The steps and any description are KEGG's general ones. This genome's genes are matched to them by orthology.
Class: Metabolism > Metabolism of other amino acids

## Reactions
  beta-Alanine => Pantothenate. ATP + (R)-Pantoate + beta-Alanine <=> AMP + Diphosphate + Pantothenate (R02473, EC 6.3.2.1). Catalysed by pantoate ligase / CMP/dCMP kinase: PCC7418_0169.
  L-Aspartate => beta-Alanine. L-Aspartate <=> beta-Alanine + CO2 (R00489, EC 4.1.1.11). Catalysed by aspartate 1-decarboxylase: PCC7418_0273.
  3-Aminopropanal => beta-Alanine. 3-Aminopropanal + NAD+ + H2O <=> beta-Alanine + NADH + H+ (R00904, EC 1.2.1.3). Catalysed by aldehyde dehydrogenase (NAD+): PCC7418_2179.
  4-Aminobutyraldehyde => 4-Aminobutanoate. 4-Aminobutyraldehyde + NAD+ + H2O <=> 4-Aminobutanoate + NADH + H+ (R02549, EC 1.2.1.3). Catalysed by aldehyde dehydrogenase (NAD+): PCC7418_2179.
